# Propanoate Metabolism (SMP0448233, PW465145)

Organism: Neisseria subflava NJ9703
Category: Metabolite Pathway / Metabolic
Propagated by homology from SMP0000957

## Reactions among these elements
1.  (2Z)-2-aminobut-2-enoate => 2-iminobutanoate
2. 2-iminobutanoate + Water + Hydrogen Ion => Ammonium + 2-Ketobutyric acid

## Proteins
Pyruvate dehydrogenase

## Genes in the diagram
ackA

## Compounds and other labels in the diagram
 (2Z)-2-aminobut-2-enoate; 2-iminobutanoate; 2-Ketobutyric acid; 2-Methylcitric acid; Adenosine diphosphate; Adenosine monophosphate; Adenosine triphosphate; Ammonium; Carbon dioxide; cis-2-Methylaconitate; Coenzyme A; Formic acid; Hydrogen Ion; L-Threonine; Methylisocitric acid; Methylmalonyl-CoA; Oxalacetic acid; Phosphate; propanoyl phosphate; Propionic acid; Propionyl-CoA; Pyrophosphate; Pyruvic acid; Succinic acid; Succinyl-CoA; Water

## Description
Starting from L-threonine, this compound is deaminated through a threonine deaminase resulting in a hydrogen ion, a water molecule and a (2z)-2-aminobut-2-enoate. The latter compound then isomerizes to a 2-iminobutanoate, This compound then reacts spontaneously with hydrogen ion and a water molecule resulting in a ammonium and a 2-Ketobutyric acid. The latter compound interacts with CoA through a pyruvate formate-lyase / 2-ketobutyrate formate-lyase resulting in a formic acid and a propionyl-CoA. Propionyl-CoA can then be processed either into a 2-methylcitric acid or into a propanoyl phosphate. Propionyl-CoA interacts with oxalacetic acid and a water molecule through a 2-methylcitrate synthase resulting in a hydrogen ion, a CoA and a 2-Methylcitric acid.The latter compound is dehydrated through a 2-methylcitrate dehydratase resulting in a water molecule and cis-2-methylaconitate. The latter compound is then dehydrated by a bifunctional aconitate hydratase 2 and 2-methylisocitrate dehydratase resulting in a water molecule and methylisocitric acid. The latter compound is then processed by 2-methylisocitrate lyase resulting in a release of succinic acid and pyruvic acid. Succinic acid can then interact with a propionyl-CoA through a propionyl-CoA:succinate CoA transferase resulting in a propionic acid and a succinyl CoA. Succinyl-CoA is then isomerized through a methylmalonyl-CoA mutase resulting in a methylmalonyl-CoA. This compound is then decarboxylated through a methylmalonyl-CoA decarboxylase resulting in a release of Carbon dioxide and Propionyl-CoA. Propionyl-CoA interacts with a phosphate through a phosphate acetyltransferase / phosphate propionyltransferase resulting in a CoA and a propanoyl phosphate. Propionyl-CoA can react with a phosphate through a phosphate acetyltransferase / phosphate propionyltransferase resulting in a CoA and a propanoyl phosphate. The latter compound is then dephosphorylated through a ADP driven acetate kinase/propionate kinase protein complex resulting in an ATP and Propionic acid. Propionic acid can be processed by a reaction with CoA through a ATP-driven propionyl-CoA synthetase resulting in a pyrophosphate, an AMP and a propionyl-CoA.